Cysteine Metabolism in Pseudomonas resinovorans NBRC 106553
Subsystem of EMBL GEMs Pseudomonas resinovorans NBRC 106553, a genome-scale metabolic model of Pseudomonas resinovorans NBRC 106553. It holds 14 reactions and 21 genes.
The model file names no subsystems; reactions are grouped by the subsystem or pathway that their identifiers have in BiGG, VMH, KEGG or MetaCyc, so a group may be only a fragment of its pathway.

1. Alanyl aminopeptidase (cys-gly) (AMPTASECG), EC 3.4.13.18
   Cys-Gly + H2O => L-Cysteine + Glycine  (cytosol)
   Genes: WP_016491053.1 or WP_016491068.1 or WP_016491977.1

2. Cysteine Desulfhydrase (CYSDS), EC 4.4.1.8
   L-Cysteine + H2O => Hydrogen sulfide + Ammonium + Pyruvate  (cytosol)
   Genes: WP_016490143.1 or WP_016491771.1 or WP_016491952.1

3. Cysteine synthase (CYSS), EC 2.5.1.65
   O-Acetyl-L-serine + Hydrogen sulfide => Acetate + L-Cysteine + H+  (cytosol)
   Genes: WP_016491795.1 or WP_016494322.1 or WP_016494462.1

4. Cysteine desulfurase (CYSDSF)
   L-Cysteine => L-Alanine + Sulfur  (cytosol)
   Genes: WP_016491068.1

5. D-cysteine desulfhydrase (CYSDDS), EC 4.4.1.15
   D-Cysteine + H2O => Hydrogen sulfide + Ammonium + Pyruvate  (cytosol)
   Genes: WP_016490143.1

6. Sulfate adenyltransferase (SADT2), EC 2.7.7.4
   ATP + GTP + H2O + Sulfate => Adenosine 5'-phosphosulfate + GDP + Phosphate + Diphosphate  (cytosol)
   Genes: WP_016490530.1

7. Adenylyl-sulfate kinase (ADSK), EC 2.7.1.25
   Adenosine 5'-phosphosulfate + ATP => ADP + H+ + 3'-Phosphoadenylyl sulfate  (cytosol)
   Genes: WP_016491513.1 or WP_016491626.1

8. Phosphoadenylyl-sulfate reductase (thioredoxin) (PAPSR), EC 1.8.4.8
   3'-Phosphoadenylyl sulfate + Reduced thioredoxin => 2 H+ + Adenosine 3',5'-bisphosphate + Sulfite + Oxidized thioredoxin  (cytosol)
   Genes: WP_016495311.1

9. 3',5'-bisphosphate nucleotidase (BPNT), EC 3.1.3.7
   H2O + Adenosine 3',5'-bisphosphate => AMP + Phosphate  (cytosol)
   Genes: WP_016495250.1 or WP_041770150.1

10. Sulfite reductase  NADPH2 (SULR), EC 1.8.1.2
   5 H+ + 3 Nicotinamide adenine dinucleotide phosphate - reduced + Sulfite => 3 H2O + Hydrogen sulfide + 3 Nicotinamide adenine dinucleotide phosphate  (cytosol)
   Genes: WP_016494617.1

11. Phosphoadenylyl-sulfate reductase (glutaredoxin) (PAPSR2), EC 1.8.4.8
   Glutaredoxin (reduced) + 3'-Phosphoadenylyl sulfate => Glutaredoxin (oxidized) + 2 H+ + Adenosine 3',5'-bisphosphate + Sulfite  (cytosol)
   Genes: WP_016494189.1 or WP_016495203.1

12. Serine O-acetyltransferase (SERAT), EC 2.3.1.30
   Acetyl-CoA + L-Serine <=> O-Acetyl-L-serine + Coenzyme A  (cytosol)
   Genes: WP_016491066.1 or WP_016492375.1

13. O-acetyl-L-serine sulfhydrylase (SLCYSS), EC 2.5.1.47
   O-Acetyl-L-serine + Thiosulfate => Acetate + S-Sulfo-L-cysteine  (cytosol)
   Genes: WP_016493864.1

14. S-sulfo-L-cysteine sulfite lyase (SCYSSL)
   2 Reduced glutathione + S-Sulfo-L-cysteine => L-Cysteine + Oxidized glutathione + H+ + Sulfite  (cytosol)

Genes: WP_016491513.1, WP_016491626.1, WP_016491053.1, WP_016491068.1, WP_016491977.1, WP_016495250.1, WP_041770150.1, WP_016490143.1, WP_016491771.1, WP_016491952.1, WP_016491795.1, WP_016494322.1, WP_016494462.1, WP_016495311.1, WP_016494189.1, WP_016495203.1, WP_016490530.1, WP_016491066.1, WP_016492375.1, WP_016493864.1, WP_016494617.1